Organism: Tripterygium wilfordii
Source: MapMan bin assignment (PLAZA 5.0)

Component (1):
TWI32G0131

Component Arp3 (2):
TWI36G0641, TWI75G1344

Component ArpC1 (1):
TWI63G0392

Component ArpC2 (3):
TWI09G1115, TWI15G1089, TWI38G0493

Component ArpC3 (2):
TWI32G1192, TWI38G2392

Component ArpC4 (1):
TWI53G1099

Component ArpC5 (3):
TWI14G0708, TWI59G1443, TWI14G1050

MapMan bin: Cytoskeleton organisation > microfilament network > actin polymerisation > Arp2/3 actin polymerization initiation complex
Identifier: 20.2.2.1
Parent bin: Cytoskeleton organisation > microfilament network > actin polymerisation
Child terms with annotated genes: Cytoskeleton organisation > microfilament network > actin polymerisation > Arp2/3 actin polymerization initiation complex > component Arp2 (1); Cytoskeleton organisation > microfilament network > actin polymerisation > Arp2/3 actin polymerization initiation complex > component Arp3 (2); Cytoskeleton organisation > microfilament network > actin polymerisation > Arp2/3 actin polymerization initiation complex > component ArpC1 (1); Cytoskeleton organisation > microfilament network > actin polymerisation > Arp2/3 actin polymerization initiation complex > component ArpC2 (3); Cytoskeleton organisation > microfilament network > actin polymerisation > Arp2/3 actin polymerization initiation complex > component ArpC3 (2); Cytoskeleton organisation > microfilament network > actin polymerisation > Arp2/3 actin polymerization initiation complex > component ArpC4 (1); Cytoskeleton organisation > microfilament network > actin polymerisation > Arp2/3 actin polymerization initiation complex > component ArpC5 (3)
